Organism: Orthonyx spaldingii. Proteins placed by automatic annotation (unreviewed entries).

Member: NADP-retinol dehydrogenase (EC 1.1.1.300). Genes: Rdh10 (ORTSPA_R03421, A0A7K8G8Z1)
  all-trans-retinol + NADP(+) = all-trans-retinal + NADPH + H(+) [RHEA:25033]

Pathway: retinol metabolism (cofactor metabolism) in Orthonyx spaldingii.
